Organism: Chenopodium quinoa
Source: MapMan bin assignment (MapMan store resource 546)

Genes assigned to this bin (2):
- aur62003474-ra
- aur62017783-ra

MapMan bin: Chromatin organisation > nucleosome remodeling > ETL1 chromatin remodeling complex > ATPase component Etl1
Identifier: 12.4.6.1
Parent bin: Chromatin organisation > nucleosome remodeling > ETL1 chromatin remodeling complex
